Type X secretion system in Thalassococcus S3

Genome GCF_004216475.1 (Alphaproteobacteria); 1 of 6 orthologous groups present.

- ZliS, Type X secretion system component, combines lysozyme-like N-acetylmuramidase GH108 and peptidoglycan hydrolase domains (COG3926): CFI11_RS13340 (WP_130406731.1, 203 aa)
Not found in this genome: ChiW (COG6077), ChiX (COG6078), ChiY (COG6079), ChiZ (COG6080), LydA (COG6081)
